16bestgem Fragilariopsis cylindrus: pyrimidine deoxyribonucleosides degradation
Organism: Fragilariopsis cylindrus
3 reactions and 3 genes.

reaction | equation | compartment | EC | gene rule | PMID
CYTIDEAM-RXN: Deoxycytidine aminohydrolase | H+ + H2O + 2'-deoxycytidine -> 2'-deoxyuridine + ammonium | cytosol | - | FRACYDRAFT_267575 | -
URA-PHOSPH-RXN: purine and uridine phosphorylase | 2'-deoxyuridine + phosphate <-> 2-deoxy-α-D-ribose 1-phosphate + uracil | cytosol | - | (FRACYDRAFT_211031) or (FRACYDRAFT_211024) | -
THYM-PHOSPH-RXN: Thymidine:orthophosphate deoxyribosyltransferase | phosphate + thymidine <-> 2-deoxy-α-D-ribose 1-phosphate + thymine | cytosol | - | FRACYDRAFT_211024 | -